Purine salvage in Leadbetterella byssophila DSM 17132

Genome GCF_000166395.1 (Bacteroidota); 3 of 5 orthologous groups present.

- DeoD, Purine-nucleoside phosphorylase (COG0813; EC 2.4.2.1): LBYS_RS01060 (WP_013407065.1, 233 aa)
- XapA, Purine nucleoside phosphorylase (COG0005; EC 2.4.2.1): LBYS_RS07405 (WP_013408249.1, 256 aa)
- HptA, Hypoxanthine-guanine phosphoribosyltransferase (COG0634; EC 2.4.2.8): LBYS_RS07930 (WP_013408349.1, 177 aa)
Not found in this genome: Apt (COG0503), Hpt1 (COG2236)
